Nitrate reduction (denitrification) in Candidatus Accumulibacter aalborgensis

Class: Nitrogen metabolism. Proteins placed by automatic annotation (unreviewed entries).

Sub-pathway: dinitrogen from nitrate
Step 4 of 4: nitrous-oxide reductase (EC 1.7.2.4). Genes: soxH (ACCAA_130065, A0A1A8XFZ7)
  N2 + 2 Fe(III)-[cytochrome c] + H2O = nitrous oxide + 2 Fe(II)-[cytochrome c] + 2 H(+) [RHEA:43108]
